Flavobacterium_frigidarium_S26_bc22_testmultiplegenomes (TheMEMOLab/SalmonMicrobialGenomeAtlas_SMGA): Valine, leucine and isoleucine biosynthesis
Organism: Flavobacterium frigidarium
12 reactions and 11 genes.
The model file names no subsystems; reactions are grouped by the subsystem or pathway that their identifiers have in BiGG, VMH, KEGG or MetaCyc, so a group may be only a fragment of its pathway.

reaction | equation | compartment | EC | gene rule | PMID
2R 3S 3 methylmalate NAD plus oxidoreductase | CO2 + NADH + 2-Oxobutanoate ⇌ NAD+ + D-erythro-3-Methylmalate | cytosol | 1.1.1.85 | Flavobacterium_frigidarium_S26_bc22__testmultiplegenomes.RAST.CDS.3234 or Flavobacterium_frigidarium_S26_bc22__testmultiplegenomes.RAST.CDS.1442 | -
acetyl CoA 3 methyl 2 oxobutanoate C acetyltransferase thioester hydrolysing carboxymethyl forming | H2O + Acetyl-CoA + 3-Methyl-2-oxobutanoate → H+ + CoA + 3-Carboxy-3-hydroxy-4-methylpentanoate | cytosol | 2.3.3.13, 4.1.3.12 | Flavobacterium_frigidarium_S26_bc22__testmultiplegenomes.RAST.CDS.3233 | -
2 Isopropylmalate hydro lyase | 3-Carboxy-3-hydroxy-4-methylpentanoate ⇌ H2O + 2-Isopropylmaleate | cytosol | 4.2.1.33 | Flavobacterium_frigidarium_S26_bc22__testmultiplegenomes.RAST.CDS.1438 or (Flavobacterium_frigidarium_S26_bc22__testmultiplegenomes.RAST.CDS.1438 and Flavobacterium_frigidarium_S26_bc22__testmultiplegenomes.RAST.CDS.1436) or Flavobacterium_frigidarium_S26_bc22__testmultiplegenomes.RAST.CDS.1436 | -
3 Isopropylmalate hydro lyase | 3-Carboxy-2-hydroxy-4-methylpentanoate ⇌ H2O + 2-Isopropylmaleate | cytosol | 4.2.1.33 | Flavobacterium_frigidarium_S26_bc22__testmultiplegenomes.RAST.CDS.1438 or (Flavobacterium_frigidarium_S26_bc22__testmultiplegenomes.RAST.CDS.1436 and Flavobacterium_frigidarium_S26_bc22__testmultiplegenomes.RAST.CDS.1438) or Flavobacterium_frigidarium_S26_bc22__testmultiplegenomes.RAST.CDS.1436 | -
L Isoleucine NAD plus oxidoreductasedeaminating | H2O + NAD+ + L-Isoleucine ⇌ H+ + Ammonium + NADH + (S)-3-Methyl-2-oxopentanoate | cytosol | 1.4.1.9 | Flavobacterium_frigidarium_S26_bc22__testmultiplegenomes.RAST.CDS.2546 | -
3 Isopropylmalate NAD plus oxidoreductase | NAD+ + 3-Carboxy-2-hydroxy-4-methylpentanoate ⇌ H+ + NADH + 3-Carboxy-4-methyl-2-oxopentanoate | cytosol | 1.1.1.85 | Flavobacterium_frigidarium_S26_bc22__testmultiplegenomes.RAST.CDS.1442 or Flavobacterium_frigidarium_S26_bc22__testmultiplegenomes.RAST.CDS.3234 | -
R01652 | H+ + 3-Carboxy-4-methyl-2-oxopentanoate → CO2 + 4-Methyl-2-oxopentanoate | cytosol | - | unknown gene | -
2 3 Dihydroxy 3 methylbutanoate NADP plus oxidoreductase isomerizing | NADP+ + (R)-2,3-Dihydroxy-3-methylbutanoate ⇌ H+ + NADPH + 2-Oxo-3-hydroxyisovalerate | cytosol | 1.1.1.86 | Flavobacterium_frigidarium_S26_bc22__testmultiplegenomes.RAST.CDS.3238 | -
2 3 Dihydroxy 3 methylpentanoate NADP plus oxidoreductase isomerizing | NADP+ + (R)-2,3-Dihydroxy-3-methylpentanoate ⇌ H+ + NADPH + (R)-3-Hydroxy-3-methyl-2-oxopentanoate | cytosol | 1.1.1.86 | Flavobacterium_frigidarium_S26_bc22__testmultiplegenomes.RAST.CDS.3238 | -
2 3 Dihydroxy 3 methylpentanoate hydro lyase | (R)-2,3-Dihydroxy-3-methylpentanoate → H2O + (S)-3-Methyl-2-oxopentanoate | cytosol | 4.2.1.9 | Flavobacterium_frigidarium_S26_bc22__testmultiplegenomes.RAST.CDS.3235 | -
R07399 | H2O + Pyruvate + Acetyl-CoA → H+ + CoA + D-Citramalate | cytosol | 2.3.1.182 | Flavobacterium_frigidarium_S26_bc22__testmultiplegenomes.RAST.CDS.1441 | -
pyruvate 2 oxobutanoate acetaldehydetransferase decarboxylating | H+ + Pyruvate + 2-Oxobutanoate → CO2 + (S)-2-Aceto-2-hydroxybutanoate | cytosol | 2.2.1.6 | Flavobacterium_frigidarium_S26_bc22__testmultiplegenomes.RAST.CDS.3236 or Flavobacterium_frigidarium_S26_bc22__testmultiplegenomes.RAST.CDS.3237 | -